Gut microbiome atlas model msp_1428: Arginine and proline metabolism
Organism: unclassified Lachnospiraceae (metagenomic species pangenome msp_1428)
12 reactions.
The model file names no subsystems; reactions are grouped by the subsystem or pathway that their identifiers have in BiGG, VMH, KEGG or MetaCyc, so a group may be only a fragment of its pathway.

1. 4-Aminobutyraldehyde:NAD+ oxidoreductase (rxn01459), EC 1.2.1.3
   H2O + NADP + 4-Aminobutanal → NADPH + 2 H+ + GABA  (cytosol)

2. N2-Acetyl-L-ornithine:2-oxoglutarate aminotransferase (rxn01637), EC 2.6.1.11
   2-Oxoglutarate + N-Acetylornithine ⇌ L-Glutamate + 2-Acetamido-5-oxopentanoate  (cytosol)

3. ATP:L-glutamate 5-phosphotransferase (rxn00179), EC 2.7.2.11
   ATP + L-Glutamate + H+ ⇌ ADP + L-Glutamyl 5-phosphate  (cytosol)

4. N2-Acetyl-L-ornithine:L-glutamate N-acetyltransferase (rxn01636), EC 2.3.1.35
   L-Glutamate + N-Acetylornithine ⇌ Ornithine + N-Acetyl-L-glutamate  (cytosol)

5. L-Ornithine carboxy-lyase (rxn00470), EC 4.1.1.17
   Ornithine + H+ → CO2 + Putrescine  (cytosol)

6. Carbamoyl-phosphate:L-ornithine carbamoyltransferase (rxn01019), EC 2.1.3.3
   Ornithine + Carbamoylphosphate → Phosphate + 2 H+ + Citrulline  (cytosol)

7. L-Arginine,NADPH:oxygen oxidoreductase (nitric-oxide-forming) (rxn14058), EC 1.14.13.39
   3 NADPH + 4 O2 + 2 L-Arginine + 3 H+ ⇌ 4 H2O + 3 NADP + 2 Citrulline + 2 NO  (cytosol)

8. ATP:N-acetyl-L-glutamate 5-phosphotransferase (rxn01917), EC 2.7.2.8
   ATP + H+ + N-Acetyl-L-glutamate ⇌ ADP + n-acetylglutamyl-phosphate  (cytosol)

9. N-Acetyl-L-glutamate-5-semialdehyde:NADP+ 5-oxidoreductase (rxn02465), EC 1.2.1.38
   NADP + Phosphate + 2-Acetamido-5-oxopentanoate ⇌ NADPH + n-acetylglutamyl-phosphate  (cytosol)

10. 4-aminobutanal:NAD+ 1-oxidoreductase (rxn01851), EC 1.2.1.19, 1.2.1.3
   H2O + NAD + 4-Aminobutanal → NADH + 2 H+ + GABA  (cytosol)

11. N-Methylimidazolidine-2,4-dione amidohydrolase (ATP-hydrolysing) (rxn02281), EC 3.5.2.14
   2 H2O + ATP + N-Methylhydantoin → ADP + Phosphate + 2 H+ + N-Carbamoylsarcosine  (cytosol)

12. N4-Acetylaminobutanal:NAD+ oxidoreductase (rxn03423), EC 1.2.1.3
   H2O + NAD + N4-Acetylaminobutanal → NADH + 2 H+ + 4-Acetamidobutanoate  (cytosol)